Organism: Desulfallas thermosapovorans DSM 6562. Proteins placed by automatic annotation (unreviewed entries).

Sub-pathway: D-alanine from L-alanine
Step 1 of 1: alanine racemase (EC 5.1.1.1). Genes: LX24_01965 (A0A5S4ZQG8)
  L-alanine = D-alanine [RHEA:20249]

Pathway: D-alanine biosynthesis (amino-acid biosynthesis) in Desulfallas thermosapovorans DSM 6562.
